Predicted complex C1orf198-DAAM1-KRAS-RHOD
Organism: Homo sapiens
Complex Portal accession: CPX-23100

Components:
- RHOD (Rho-related GTP-binding protein RhoD, UniProt O00212)
- KRAS (GTPase KRas, UniProt P01116)
- C1orf198 (Uncharacterized protein C1orf198, UniProt Q9H425)
- DAAM1 (Disheveled-associated activator of morphogenesis 1, UniProt Q9Y4D1)

hu.MAP: huMAP3_08428.1
Evidence: machine learning method evidence used in automatic assertion (ECO:0008004)